Organism: [Clostridium] hylemonae DSM 15053. Proteins placed by automatic annotation (unreviewed entries).

Member: glucose-1-phosphate adenylyltransferase (EC 2.7.7.27). Genes: glgC (CLOHYLEM_07262, C0C587)
  alpha-D-glucose 1-phosphate + ATP + H(+) = ADP-alpha-D-glucose + diphosphate [RHEA:12120]
Member: starch synthase (EC 2.4.1.21). Genes: glgA (CLOHYLEM_06744, C0C3T2)
  [(1->4)-alpha-D-glucosyl](n) + ADP-alpha-D-glucose = [(1->4)-alpha-D-glucosyl](n+1) + ADP + H(+) [RHEA:18189]
Other members. Genes: glgB (CLOHYLEM_06145, C0C1X4), glgB (CLOHYLEM_07491, C0C5V4)

Pathway: glycogen biosynthesis (glycan biosynthesis) in [Clostridium] hylemonae DSM 15053.
